One subsystem of Gut microbiome atlas model msp_1648, a genome-scale metabolic model of Peptoniphilus senegalensis (metagenomic species pangenome msp_1648): 15 reactions.
The model file names no subsystems; reactions are grouped by the subsystem or pathway that their identifiers have in BiGG, VMH, KEGG or MetaCyc, so a group may be only a fragment of its pathway.

1. (R)-Mevalonate:NAD+ oxidoreductase (CoA-acetylating), EC 1.1.1.88
   2 NAD + CoA + Mevalonic acid ⇌ 2 NADH + 2 H+ + HMG-CoA  (cytosol)

2. ATP:(R)-5-phosphomevalonate phosphotransferase, EC 2.7.4.2
   ATP + 5-phosphomevalonate ⇌ ADP + 5-diphosphomevalonate  (cytosol)

3. ATP:(R)-5-diphosphomevalonate carboxy-lyase (dehydrating), EC 4.1.1.33
   ATP + 5-diphosphomevalonate → ADP + Phosphate + CO2 + Isopentenyldiphosphate  (cytosol)

4. Isopentenyl-diphosphate delta3-delta2-isomerase, EC 5.3.3.2
   Isopentenyldiphosphate ⇌ DMAPP  (cytosol)

5. Dimethylallyl-diphosphate:isopentenyl-diphosphate, EC 2.5.1.1, 2.5.1.10, 2.5.1.29
   Isopentenyldiphosphate + DMAPP → PPi + Geranyldiphosphate  (cytosol)

6. Geranyl-diphosphate:isopentenyl-diphosphate geranyltrans-transferase, EC 2.5.1.1, 2.5.1.10, 2.5.1.29
   Isopentenyldiphosphate + Geranyldiphosphate → PPi + Farnesyldiphosphate  (cytosol)

7. trans,trans-Farnesyl-diphosphate:isopentenyl-diphosphate, EC 2.5.1.29
   Isopentenyldiphosphate + Farnesyldiphosphate → PPi + Geranylgeranyl diphosphate  (cytosol)

8. decaprenyl synthase, EC 2.5.1.91
   7 Isopentenyldiphosphate + Farnesyldiphosphate → 7 PPi + all trans Decaprenyl diphosphate  (cytosol)

9. di-trans,poly-cis-Decaprenyl-diphosphate:isopentenyl-diphosphate, EC 2.5.1.31
   7 Isopentenyldiphosphate + trans,trans,cis-Geranylgeranyl diphosphate → 7 PPi + Bactoprenyl diphosphate  (cytosol)

10. CTP: 2-C-Methyl-D-erythritol 4-phosphate cytidylyltransferase, EC 2.7.7.60
   CTP + 2-C-methyl-D-erythritol4-phosphate ⇌ PPi + 4--cytidine5-diphospho-2-C-methyl-D-erythritol  (cytosol)

11. ATP: 4-(Cytidine 5'-diphospho)-2-C-methyl-D-erythritol, EC 2.7.1.148
   ATP + 4--cytidine5-diphospho-2-C-methyl-D-erythritol ⇌ ADP + 2-phospho-4--cytidine5-diphospho-2-C-methyl-D-erythritol  (cytosol)

12. 2-Phospho-4-(cytidine 5'-diphospho)-2-C-methyl-D-erythritol, EC 4.6.1.12
   CMP + 2-C-methyl-D-erythritol2-4-cyclodiphosphate → 2-phospho-4--cytidine5-diphospho-2-C-methyl-D-erythritol  (cytosol)

13. (E)-4-hydroxy-3-methylbut-2-en-1-yl-diphosphate:oxidized ferredoxinoxidoreductase (hydrating), EC 1.17.7.1
   2-C-methyl-D-erythritol2-4-cyclodiphosphate + 2 Reducedferredoxin ⇌ H2O + 1-Hydroxy-2-methyl-2-butenyl 4-diphosphate + 2 Oxidizedferredoxin  (cytosol)

14. isopentenyl-diphosphate:NAD(P)+ oxidoreductase, EC 1.17.1.2
   NADPH + H+ + 1-Hydroxy-2-methyl-2-butenyl 4-diphosphate → H2O + NADP + Isopentenyldiphosphate  (cytosol)

15. 1-hydroxy-2-methyl-2-(E)-butenyl 4-diphosphate reductase (dmpp), EC 1.17.1.2
   NADH + H+ + 1-Hydroxy-2-methyl-2-butenyl 4-diphosphate → H2O + NAD + DMAPP  (cytosol)

Subsystem: Terpenoid backbone biosynthesis